Organism: Hungatella hathewayi WAL-18680. Proteins placed by automatic annotation (unreviewed entries).

Sub-pathway: D-xylulose 5-phosphate from L-arabinose (bacterial route)
Step 1 of 3: L-arabinose isomerase (EC 5.3.1.4). Genes: araA (HMPREF9473_04161, G5IKY3)
  beta-L-arabinopyranose = L-ribulose [RHEA:14821]

Pathway: L-arabinose degradation via L-ribulose (carbohydrate degradation) in Hungatella hathewayi WAL-18680.
